IMP biosynthesis via de novo pathway in Acinetobacter bohemicus

Class: Purine metabolism. Proteins placed by automatic annotation (unreviewed entries).

Sub-pathway: IMP from 5-formamido-1-(5-phospho-D-ribosyl)imidazole-4-carboxamide
Step 1 of 1: IMP cyclohydrolase (EC 3.5.4.10); phosphoribosylaminoimidazolecarboxamide formyltransferase (EC 2.1.2.3). Genes: purH (SAMN05444586_100511, A0A1I6RDI3)
  IMP + H2O = 5-formamido-1-(5-phospho-D-ribosyl)imidazole-4-carboxamide [RHEA:18445]
  (6R)-10-formyltetrahydrofolate + 5-amino-1-(5-phospho-beta-D-ribosyl)imidazole-4-carboxamide = 5-formamido-1-(5-phospho-D-ribosyl)imidazole-4-carboxamide + (6S)-5,6,7,8-tetrahydrofolate [RHEA:22192]

Sub-pathway: N(1)-(5-phospho-D-ribosyl)glycinamide from 5-phospho-alpha-D-ribose 1-diphosphate
Step 1 of 2: amidophosphoribosyltransferase (EC 2.4.2.14). Genes: purF (SAMN05444586_100742, A0A1I6SD92)
  5-phospho-beta-D-ribosylamine + L-glutamate + diphosphate = 5-phospho-alpha-D-ribose 1-diphosphate + L-glutamine + H2O [RHEA:14905]
Step 2 of 2: phosphoribosylamine--glycine ligase (EC 6.3.4.13). Genes: purD (SAMN05444586_100510, A0A1I6RDI2)
  5-phospho-beta-D-ribosylamine + glycine + ATP = N(1)-(5-phospho-beta-D-ribosyl)glycinamide + ADP + phosphate + H(+) [RHEA:17453]

Sub-pathway: N(2)-formyl-N(1)-(5-phospho-D-ribosyl)glycinamide from N(1)-(5-phospho-D-ribosyl)glycinamide (10-formyl THF route)
Step 1 of 1: phosphoribosylglycinamide formyltransferase 1 (EC 2.1.2.2). Genes: purN (SAMN05444586_101524, A0A1I6U9G2)
  N(1)-(5-phospho-beta-D-ribosyl)glycinamide + (6R)-10-formyltetrahydrofolate = N(2)-formyl-N(1)-(5-phospho-beta-D-ribosyl)glycinamide + (6S)-5,6,7,8-tetrahydrofolate + H(+) [RHEA:15053]

Sub-pathway: N(2)-formyl-N(1)-(5-phospho-D-ribosyl)glycinamide from N(1)-(5-phospho-D-ribosyl)glycinamide (formate route)
Step 1 of 1: phosphoribosylglycinamide formyltransferase 2 (EC 6.3.1.21). Genes: purT (SAMN05444586_100183, A0A1I6NRI6)
  N(1)-(5-phospho-beta-D-ribosyl)glycinamide + formate + ATP = N(2)-formyl-N(1)-(5-phospho-beta-D-ribosyl)glycinamide + ADP + phosphate + H(+) [RHEA:24829]

Sub-pathway: 5-amino-1-(5-phospho-D-ribosyl)imidazole from N(2)-formyl-N(1)-(5-phospho-D-ribosyl)glycinamide
Step 1 of 2: phosphoribosylformylglycinamidine synthase (EC 6.3.5.3). Genes: purL (SAMN05444586_101474, A0A1I6U5I4)
  N(2)-formyl-N(1)-(5-phospho-beta-D-ribosyl)glycinamide + L-glutamine + ATP + H2O = 2-formamido-N(1)-(5-O-phospho-beta-D-ribosyl)acetamidine + L-glutamate + ADP + phosphate + H(+) [RHEA:17129]
Step 2 of 2: phosphoribosylformylglycinamidine cyclo-ligase (EC 6.3.3.1). Genes: purM (SAMN05444586_101525, A0A1I6U9I2)
  2-formamido-N(1)-(5-O-phospho-beta-D-ribosyl)acetamidine + ATP = 5-amino-1-(5-phospho-beta-D-ribosyl)imidazole + ADP + phosphate + H(+) [RHEA:23032]

Sub-pathway: 5-amino-1-(5-phospho-D-ribosyl)imidazole-4-carboxylate from 5-amino-1-(5-phospho-D-ribosyl)imidazole (N5-CAIR route)
Step 1 of 2: 5-(carboxyamino)imidazole ribonucleotide synthase (EC 6.3.4.18). Genes: purK (SAMN05444586_102246, A0A1I6V9T7)
  5-amino-1-(5-phospho-beta-D-ribosyl)imidazole + hydrogencarbonate + ATP = 5-carboxyamino-1-(5-phospho-D-ribosyl)imidazole + ADP + phosphate + 2 H(+) [RHEA:19317]
Step 2 of 2: 5-(carboxyamino)imidazole ribonucleotide mutase (EC 5.4.99.18). Genes: purE (SAMN05444586_102245, A0A1I6V9N1)
  5-carboxyamino-1-(5-phospho-D-ribosyl)imidazole + H(+) = 5-amino-1-(5-phospho-D-ribosyl)imidazole-4-carboxylate [RHEA:13193]

Sub-pathway: 5-amino-1-(5-phospho-D-ribosyl)imidazole-4-carboxamide from 5-amino-1-(5-phospho-D-ribosyl)imidazole-4-carboxylate
Step 1 of 2: phosphoribosylaminoimidazolesuccinocarboxamide synthase (EC 6.3.2.6). Genes: purC (SAMN05444586_101839, A0A1I6UTB1)
  5-amino-1-(5-phospho-D-ribosyl)imidazole-4-carboxylate + L-aspartate + ATP = (2S)-2-[5-amino-1-(5-phospho-beta-D-ribosyl)imidazole-4-carboxamido]succinate + ADP + phosphate + 2 H(+) [RHEA:22628]
Step 2 of 2: adenylosuccinate lyase (EC 4.3.2.2). Genes: SAMN05444586_10145 (A0A1I6U202)
  (2S)-2-[5-amino-1-(5-phospho-beta-D-ribosyl)imidazole-4-carboxamido]succinate = 5-amino-1-(5-phospho-beta-D-ribosyl)imidazole-4-carboxamide + fumarate [RHEA:23920]
  N(6)-(1,2-dicarboxyethyl)-AMP = fumarate + AMP [RHEA:16853]

Sub-pathway: formate from 10-formyl-5,6,7,8-tetrahydrofolate
Step 1 of 1: formyltetrahydrofolate deformylase (EC 3.5.1.10). Genes: purU (SAMN05444586_1002129, A0A1I6PIF5)
  (6R)-10-formyltetrahydrofolate + H2O = (6S)-5,6,7,8-tetrahydrofolate + formate + H(+) [RHEA:19833]
